Organism: Candidatus Phytoplasma oryzae. Proteins placed by automatic annotation (unreviewed entries).

Sub-pathway: glycine from L-serine
Step 1 of 1: glycine hydroxymethyltransferase (EC 2.1.2.1). Genes: glyA (DH96_00365, A0A139JR43)
  (6R)-5,10-methylene-5,6,7,8-tetrahydrofolate + glycine + H2O = (6S)-5,6,7,8-tetrahydrofolate + L-serine [RHEA:15481]

Pathway: glycine biosynthesis (amino-acid biosynthesis) in Candidatus Phytoplasma oryzae.
